# Penicillin and cephalosporin biosynthesis - Nakamurella antarctica
KEGG pathway nak00311
Organism: Nakamurella antarctica (Prokaryotes > Bacteria > Actinomycetota > Nakamurella)
Genes are placed on KEGG's reference pathway by orthology. The organism may not use every step.
Only part of this genome's gene assignments is listed here.
Class: Metabolism > Biosynthesis of other secondary metabolites

Penicillins (Penams) and cephalosporins (cephems) are beta-lactam antibiotics containing 6-aminopenicillanate (6-APA) and 7-aminocephalosporanate (7-ACA) nuclei, respectively. 6-APA and 7-ACA are key intermediates for a variety of semisynthetic penicillin and cephalosporin derivatives. Penicillins are produced only by fungi, while cephalosporins (including cephamycins) are produced by fungi and bacteria. Both antibiotics are synthesized from L-2-aminoadipate, L-cysteine and L-valine through a common pathway. It starts with the condensation of these three amino acids by the non-ribosomal peptide synthetase to form the tripeptide delta-(L-2-aminoadipyl)-L-cysteinyl-D-valine (ACV). The linear ACV tripeptide is then converted to bicyclic isopenicillin N by isopenicillin N synthase, in which the beta-lactam ring is formed. Isopenicillin N is the branch point of penicillin and cephalosporin pathways.

## Reactions
  Isopenicillin N <=> Penicillin N (R04147, EC 5.1.1.17). Catalysed by isopenicillin-N epimerase: EH165_10100.
